Organism: Lotus japonicus
Source: PlantRegMap (part 1 of 2)
Method: promoter scan with the factor's binding motif, no further support

Genes with the motif in their promoter (2296):
Lj0g3v0071949, Lj3g3v3639120, Lj1g3v4779480, Lj2g3v2256270, Lj1g3v4551130, Lj0g3v0125079, Lj1g3v0726950, Lj0g3v0116529, Lj1g3v1638670, Lj2g3v0741970, Lj5g3v1873000, Lj0g3v0018919, Lj4g3v2139630, Lj1g3v0627520, Lj1g3v0129450, Lj1g3v4955440, Lj6g3v2207010, Lj6g3v1966440, Lj4g3v0409450, Lj2g3v0661380, Lj1g3v3218030, Lj5g3v0704370, Lj3g3v1272300, Lj1g3v4382270, Lj5g3v0410330,
Lj5g3v1973380, Lj4g3v0485110, Lj3g3v0428630, Lj0g3v0164159, Lj2g3v2541790, Lj0g3v0045189, Lj2g3v2878280, Lj2g3v0912000, Lj3g3v0719860, Lj1g3v4327740, Lj0g3v0067879, Lj1g3v3975080, Lj6g3v0410490, Lj6g3v1088990, Lj1g3v0984470, Lj0g3v0040689, Lj6g3v0463430, Lj0g3v0118499, Lj0g3v0242169, Lj3g3v2691760, Lj0g3v0038849, Lj4g3v0620430, Lj0g3v0265879, Lj0g3v0127679, Lj3g3v2400810,
Lj0g3v0056019, Lj4g3v1335510, Lj4g3v1881470, Lj3g3v2185870, Lj0g3v0146239, Lj1g3v2296450, Lj5g3v0710860, Lj0g3v0243669, Lj0g3v0215519, Lj0g3v0090649, Lj2g3v0855390, Lj3g3v0719980, Lj1g3v4931620, Lj5g3v0840970, Lj0g3v0054559, Lj6g3v0057870, Lj6g3v1093280, Lj5g3v0528970, Lj4g3v1073490, Lj4g3v0512340, Lj4g3v2860610, Lj0g3v0274609, Lj3g3v3337810, Lj1g3v0415050, Lj1g3v3404380,
Lj2g3v3224170, Lj2g3v1280040, Lj0g3v0057409, Lj5g3v2088330, Lj5g3v0254490, Lj2g3v1014310, Lj4g3v1097270, Lj1g3v4059170, Lj0g3v0254309, Lj1g3v4730340, Lj4g3v1880920, Lj2g3v3105990, Lj1g3v1222460, Lj4g3v1603450, Lj3g3v1340400, Lj4g3v1037750, Lj1g3v0129200, Lj4g3v2858430, Lj0g3v0216289, Lj1g3v1134040, Lj0g3v0059459, Lj0g3v0073619, Lj5g3v0529240, Lj0g3v0165599, Lj1g3v3754800,
Lj3g3v0821340, Lj5g3v0659800, Lj4g3v1534910, Lj0g3v0082129, Lj6g3v1969170, Lj0g3v0288029, Lj1g3v4694390, Lj2g3v2560090, Lj4g3v3015120, Lj4g3v2730340, Lj6g3v0057820, Lj4g3v0975550, Lj1g3v4830440, Lj0g3v0104909, Lj4g3v1535190, Lj0g3v0012429, Lj0g3v0155419, Lj3g3v1061490, Lj4g3v2139260, Lj0g3v0178669, Lj0g3v0234439, Lj2g3v3224140, Lj3g3v2318020, Lj3g3v0463500, Lj1g3v4763510,
Lj1g3v2841320, Lj4g3v1050040, Lj0g3v0268029, Lj3g3v0306870, Lj6g3v1692420, Lj0g3v0147399, Lj1g3v4958860, Lj0g3v0192829, Lj0g3v0225719, Lj5g3v0509650, Lj2g3v2647190, Lj0g3v0093079, Lj0g3v0063069, Lj0g3v0044139, Lj0g3v0042149, Lj1g3v1798620, Lj1g3v4404400, Lj0g3v0115929, Lj0g3v0258009, Lj6g3v1753020, Lj1g3v4484100, Lj0g3v0224539, Lj1g3v2374820, Lj1g3v2011900, Lj3g3v3066900,
Lj1g3v4528460, Lj3g3v2888610, Lj0g3v0230519, Lj6g3v2192230, Lj2g3v2124820, Lj1g3v4240040, Lj4g3v0656920, Lj3g3v0755490, Lj3g3v0681670, Lj0g3v0165069, Lj4g3v0987810, Lj0g3v0171039, Lj1g3v0395620, Lj0g3v0254329, Lj4g3v2376220, Lj2g3v0263510, Lj3g3v1487060, Lj5g3v1889590, Lj5g3v1427780, Lj0g3v0019889, Lj1g3v2994560, Lj1g3v0764410, Lj3g3v2906200, Lj3g3v2707730, Lj0g3v0006879,
Lj0g3v0097839, Lj1g3v0652070, Lj2g3v0484930, Lj2g3v1068490, Lj6g3v0857780, Lj5g3v1695640, Lj5g3v1759370, Lj3g3v3639420, Lj0g3v0122569, Lj1g3v2063050, Lj3g3v0787270, Lj0g3v0188469, Lj0g3v0002439, Lj6g3v1091180, Lj4g3v1212480, Lj4g3v1614680, Lj0g3v0185919, Lj6g3v0435110, Lj5g3v1853470, Lj3g3v3188520, Lj5g3v2112040, Lj1g3v4106900, Lj2g3v1034400, Lj1g3v2265100, Lj3g3v0392780,
Lj0g3v0009809, Lj1g3v3846890, Lj0g3v0002469, Lj0g3v0058949, Lj0g3v0116579, Lj1g3v1821100, Lj6g3v0003440, Lj2g3v1182680, Lj2g3v3337440, Lj2g3v0263740, Lj4g3v2294470, Lj2g3v1647780, Lj0g3v0107329, Lj1g3v4467960, Lj0g3v0270909, Lj0g3v0058959, Lj5g3v1463400, Lj0g3v0143559, Lj1g3v4107000, Lj4g3v0448950, Lj0g3v0040399, Lj6g3v0920730, Lj6g3v0925930, Lj6g3v1887970, Lj0g3v0001559,
Lj2g3v2002730, Lj1g3v4304260, Lj2g3v0690380, Lj2g3v1438370, Lj6g3v1318380, Lj0g3v0018369, Lj3g3v0950750, Lj6g3v0927680, Lj1g3v4764720, Lj4g3v0336370, Lj2g3v1277500, Lj2g3v1670890, Lj0g3v0274189, Lj4g3v3002550, Lj2g3v0631990, Lj0g3v0039739, Lj4g3v1073530, Lj0g3v0018189, Lj0g3v0066129, Lj4g3v2975830, Lj3g3v1475700, Lj4g3v2400620, Lj5g3v2045140, Lj4g3v2618530, Lj0g3v0268419,
Lj1g3v3330310, Lj0g3v0140749, Lj4g3v0462640, Lj1g3v1662390, Lj0g3v0094459, Lj1g3v0261810, Lj3g3v0126160, Lj3g3v1770600, Lj0g3v0102889, Lj2g3v0561190, Lj4g3v0668400, Lj1g3v4752650, Lj1g3v3597270, Lj4g3v0485850, Lj2g3v1022090, Lj0g3v0081849, Lj5g3v0310340, Lj6g3v0647430, Lj1g3v2098330, Lj0g3v0068349, Lj6g3v0925910, Lj1g3v0084800, Lj2g3v1142950, Lj6g3v1175080, Lj5g3v0540000,
Lj1g3v3690310, Lj0g3v0268909, Lj3g3v1239920, Lj0g3v0254219, Lj5g3v1176900, Lj1g3v0984420, Lj1g3v3591750, Lj0g3v0186789, Lj4g3v1329740, Lj0g3v0282409, Lj2g3v0621730, Lj2g3v1068940, Lj0g3v0091129, Lj0g3v0175709, Lj2g3v3339250, Lj4g3v2618540, Lj0g3v0283779, Lj0g3v0170959, Lj1g3v1526040, Lj6g3v0920870, Lj0g3v0035539, Lj4g3v2215590, Lj3g3v2693350, Lj4g3v1983520, Lj1g3v4765200,
Lj4g3v2369440, Lj0g3v0129359, Lj5g3v0508420, Lj1g3v0897610, Lj0g3v0188559, Lj5g3v0855830, Lj3g3v0409480, Lj6g3v0635330, Lj5g3v1003110, Lj0g3v0014209, Lj0g3v0024119, Lj0g3v0126379, Lj0g3v0060299, Lj1g3v3458730, Lj0g3v0034489, Lj3g3v1133710, Lj2g3v3220790, Lj0g3v0007029, Lj3g3v3639630, Lj0g3v0013689, Lj4g3v3014750, Lj5g3v1497970, Lj1g3v1181900, Lj2g3v2843480, Lj3g3v0549670,
Lj6g3v1915670, Lj0g3v0225779, Lj3g3v2479880, Lj1g3v3354460, Lj0g3v0265729, Lj0g3v0271589, Lj0g3v0264509, Lj0g3v0147999, Lj4g3v0632200, Lj0g3v0276499, Lj5g3v0805110, Lj0g3v0012119, Lj0g3v0022409, Lj3g3v0826090, Lj1g3v1354720, Lj2g3v0167050, Lj5g3v1602450, Lj2g3v2124590, Lj1g3v4579460, Lj3g3v1010920, Lj4g3v3113470, Lj0g3v0057659, Lj0g3v0160719, Lj2g3v2125370, Lj6g3v1826350,
Lj0g3v0164579, Lj4g3v0473430, Lj3g3v0917070, Lj3g3v1581610, Lj6g3v1318440, Lj0g3v0173999, Lj0g3v0001759, Lj0g3v0006639, Lj5g3v1696790, Lj0g3v0236209, Lj1g3v1112830, Lj1g3v1276950, Lj5g3v1697350, Lj2g3v0856600, Lj1g3v4339000, Lj4g3v1881840, Lj0g3v0163089, Lj0g3v0082119, Lj0g3v0213629, Lj0g3v0050519, Lj0g3v0193959, Lj1g3v3642090, Lj0g3v0131089, Lj0g3v0288209, Lj1g3v3023530,
Lj2g3v0301190, Lj3g3v0514060, Lj0g3v0034229, Lj1g3v2482450, Lj0g3v0021859, Lj0g3v0058909, Lj4g3v1335240, Lj0g3v0088779, Lj0g3v0032689, Lj4g3v1073540, Lj6g3v2218210, Lj1g3v3556880, Lj4g3v0643780, Lj0g3v0119889, Lj0g3v0099509, Lj0g3v0153979, Lj0g3v0158059, Lj6g3v1515930, Lj2g3v0604270, Lj1g3v4483890, Lj5g3v0539940, Lj4g3v1273840, Lj4g3v0620660, Lj0g3v0114129, Lj4g3v1273400,
Lj3g3v0966280, Lj5g3v2241270, Lj0g3v0000409, Lj0g3v0109629, Lj0g3v0041839, Lj6g3v1995740, Lj3g3v2848710, Lj1g3v1385230, Lj1g3v0627620, Lj2g3v0308670, Lj0g3v0091139, Lj2g3v3413350, Lj5g3v1415260, Lj4g3v0486340, Lj0g3v0124099, Lj2g3v2017690, Lj0g3v0214229, Lj5g3v0875780, Lj5g3v1517800, Lj4g3v0486230, Lj2g3v1549620, Lj1g3v2035110, Lj1g3v4287700, Lj0g3v0121949, Lj1g3v3902670,
Lj4g3v2214910, Lj6g3v1491430, Lj4g3v0341080, Lj0g3v0057129, Lj0g3v0254999, Lj0g3v0128359, Lj1g3v2611630, Lj0g3v0172259, Lj1g3v0294700, Lj1g3v3902520, Lj0g3v0238099, Lj5g3v0526550, Lj1g3v1648980, Lj4g3v0770850, Lj0g3v0276289, Lj0g3v0079129, Lj1g3v0270420, Lj0g3v0185379, Lj3g3v0461610, Lj5g3v0866950, Lj0g3v0253089, Lj3g3v0065560, Lj3g3v3085530, Lj0g3v0014199, Lj2g3v0914620,
Lj0g3v0006049, Lj4g3v0450080, Lj2g3v0912020, Lj1g3v1376660, Lj0g3v0010299, Lj5g3v0747200, Lj0g3v0282879, Lj2g3v1645520, Lj1g3v0841470, Lj0g3v0131479, Lj0g3v0132499, Lj1g3v0263080, Lj0g3v0074219, Lj4g3v0450210, Lj1g3v1786390, Lj6g3v0410480, Lj5g3v1131770, Lj2g3v0741950, Lj0g3v0251709, Lj0g3v0101739, Lj1g3v3904320, Lj2g3v0345030, Lj1g3v4763820, Lj1g3v2430820, Lj2g3v0358740,
Lj6g3v1088780, Lj3g3v1876100, Lj0g3v0255499, Lj0g3v0212509, Lj0g3v0018679, Lj0g3v0104669, Lj0g3v0055959, Lj1g3v3767070, Lj1g3v1364500, Lj3g3v1422910, Lj6g3v1078160, Lj2g3v1068930, Lj6g3v0960510, Lj0g3v0181169, Lj4g3v1388440, Lj2g3v1068420, Lj1g3v4449180, Lj1g3v4205480, Lj0g3v0079489, Lj0g3v0096649, Lj0g3v0240889, Lj2g3v3102770, Lj0g3v0279809, Lj2g3v0549960, Lj4g3v2859530,
Lj3g3v2783660, Lj5g3v1208270, Lj2g3v1226760, Lj6g3v0144940, Lj2g3v1069340, Lj4g3v2951230, Lj4g3v3114730, Lj2g3v3337320, Lj1g3v3558150, Lj1g3v4226700, Lj2g3v2083340, Lj2g3v1058250, Lj4g3v0633510, Lj1g3v0841410, Lj3g3v3765450, Lj1g3v1786320, Lj6g3v0108690, Lj1g3v1786330, Lj4g3v2352050, Lj0g3v0261829, Lj5g3v1927250, Lj3g3v2316660, Lj3g3v2186940, Lj0g3v0008459, Lj0g3v0284349,
Lj0g3v0017229, Lj1g3v3580340, Lj1g3v0477770, Lj0g3v0106739, Lj0g3v0184029, Lj0g3v0100129, Lj0g3v0113199, Lj1g3v1386870, Lj0g3v0185769, Lj4g3v2227890, Lj6g3v0574850, Lj5g3v2112160, Lj3g3v2210340, Lj4g3v1983670, Lj4g3v0338320, Lj0g3v0085849, Lj1g3v3891900, Lj5g3v0109890, Lj0g3v0227529, Lj2g3v3007480, Lj4g3v1724020, Lj5g3v0630310, Lj5g3v0296270, Lj3g3v2737600, Lj1g3v3608310,
Lj3g3v2317900, Lj0g3v0252569, Lj6g3v0869180, Lj4g3v2265170, Lj0g3v0002679, Lj3g3v1487170, Lj0g3v0075919, Lj1g3v4288730, Lj3g3v1297270, Lj0g3v0174889, Lj0g3v0048359, Lj5g3v1359430, Lj2g3v1278950, Lj4g3v2824380, Lj2g3v0911830, Lj1g3v4694360, Lj6g3v2006450, Lj6g3v1088940, Lj0g3v0238859, Lj1g3v0318530, Lj0g3v0122079, Lj4g3v2846350, Lj1g3v1930280, Lj1g3v4081760, Lj0g3v0154079,
Lj1g3v1785930, Lj1g3v2124770, Lj5g3v1615820, Lj4g3v0878920, Lj2g3v0619820, Lj2g3v1200030, Lj5g3v1927340, Lj0g3v0256879, Lj3g3v3668680, Lj6g3v0433930, Lj5g3v0255660, Lj3g3v2838520, Lj4g3v3113480, Lj1g3v0395730, Lj0g3v0050019, Lj1g3v2822780, Lj1g3v1254820, Lj5g3v0359940, Lj2g3v3339020, Lj5g3v0336580, Lj5g3v1700480, Lj5g3v0659430, Lj0g3v0243629, Lj0g3v0038249, Lj0g3v0034739,
Lj4g3v0654310, Lj0g3v0108529, Lj3g3v2809610, Lj0g3v0039119, Lj0g3v0017029, Lj2g3v0658240, Lj2g3v2879450, Lj3g3v0821270, Lj2g3v0914630, Lj0g3v0103489, Lj1g3v3170110, Lj0g3v0013069, Lj0g3v0195419, Lj1g3v4302170, Lj4g3v0772160, Lj6g3v2193600, Lj0g3v0017429, Lj4g3v2176090, Lj1g3v0604910, Lj5g3v0670570, Lj4g3v2511780, Lj0g3v0275349, Lj5g3v1999220, Lj2g3v1575420, Lj0g3v0182329,
Lj1g3v1638680, Lj5g3v2288950, Lj6g3v2007160, Lj3g3v0421680, Lj6g3v1513630, Lj3g3v0012250, Lj0g3v0147579, Lj5g3v0921240, Lj3g3v2427540, Lj5g3v0614780, Lj2g3v0635130, Lj0g3v0038959, Lj0g3v0266329, Lj1g3v4579080, Lj1g3v0183130, Lj2g3v0878940, Lj2g3v0440390, Lj3g3v3362000, Lj0g3v0014689, Lj0g3v0006609, Lj4g3v2604060, Lj0g3v0103329, Lj1g3v0672220, Lj5g3v1811400, Lj0g3v0080639,
Lj1g3v1478300, Lj0g3v0191889, Lj0g3v0170969, Lj0g3v0111169, Lj0g3v0211709, Lj4g3v0281050, Lj2g3v0934090, Lj0g3v0182029, Lj5g3v0659660, Lj1g3v1079330, Lj0g3v0006159, Lj1g3v1596910, Lj6g3v1753290, Lj2g3v1201230, Lj4g3v2003020, Lj4g3v1721940, Lj4g3v2618510, Lj1g3v4590840, Lj3g3v0428890, Lj5g3v0122180, Lj0g3v0135469, Lj4g3v1335120, Lj1g3v4590850.2, Lj0g3v0065279, Lj4g3v2263870,
Lj6g3v1742810, Lj0g3v0225459, Lj1g3v3328830, Lj6g3v2044530, Lj0g3v0061099, Lj3g3v0642450, Lj0g3v0111229, Lj1g3v1183600, Lj6g3v1692390, Lj0g3v0158199, Lj2g3v1988960, Lj1g3v3646400, Lj1g3v2373540, Lj0g3v0038839, Lj1g3v3329460, Lj0g3v0235759, Lj4g3v0177590, Lj2g3v2001610, Lj4g3v0149110, Lj1g3v4753130, Lj1g3v4752660, Lj0g3v0056119, Lj0g3v0069979, Lj0g3v0188919, Lj2g3v2125330,
Lj0g3v0074849, Lj1g3v0395890, Lj1g3v1784210, Lj3g3v1855440, Lj3g3v0336730, Lj2g3v0795750, Lj0g3v0188129, Lj3g3v1931820, Lj0g3v0138039, Lj0g3v0152359, Lj0g3v0279389, Lj0g3v0243129, Lj4g3v1855740, Lj0g3v0059319, Lj0g3v0146089, Lj1g3v1464130, Lj0g3v0080429, Lj0g3v0068139, Lj6g3v2193640, Lj0g3v0265609, Lj4g3v0149360, Lj3g3v1011070, Lj1g3v2155540, Lj5g3v0511090, Lj1g3v0414710,
Lj3g3v3752220, Lj5g3v1004410, Lj6g3v1933970, Lj0g3v0244449, Lj3g3v0966300, Lj1g3v1134030, Lj0g3v0018129, Lj1g3v0395920, Lj2g3v1080710, Lj0g3v0144179, Lj2g3v2017320, Lj1g3v2811640, Lj0g3v0017019, Lj2g3v0776920, Lj4g3v2604480, Lj6g3v0528540, Lj0g3v0123979, Lj3g3v2443250, Lj1g3v4805270, Lj2g3v1439560, Lj5g3v1696940, Lj4g3v1202110, Lj1g3v4317510, Lj0g3v0251269, Lj4g3v2140040,
Lj0g3v0172219, Lj0g3v0074459, Lj1g3v1090940, Lj1g3v2580570, Lj1g3v2796640, Lj1g3v1134050, Lj3g3v3376240, Lj5g3v0962360, Lj1g3v2580740, Lj6g3v1984410, Lj2g3v0484920, Lj1g3v3438830, Lj0g3v0228209, Lj1g3v2646160, Lj5g3v2057420, Lj5g3v0803050, Lj5g3v1314560, Lj0g3v0000649, Lj4g3v1881220, Lj1g3v3317520, Lj1g3v3343900, Lj0g3v0034129, Lj3g3v0514070, Lj0g3v0032149, Lj2g3v1984600,
Lj3g3v2995950, Lj5g3v0254470, Lj4g3v0282360, Lj0g3v0135819, Lj2g3v0878900, Lj0g3v0174499, Lj6g3v1382400, Lj0g3v0033389, Lj5g3v0769450, Lj0g3v0106529, Lj4g3v2376110, Lj1g3v2098340, Lj0g3v0108499, Lj0g3v0235749, Lj0g3v0249919, Lj6g3v0585640, Lj4g3v2139170, Lj0g3v0130879, Lj5g3v0539690, Lj1g3v3648780, Lj1g3v0318150, Lj1g3v4288780, Lj0g3v0075469, Lj4g3v2139320, Lj1g3v4484140,
Lj1g3v4118220, Lj1g3v4699740, Lj1g3v4289110, Lj1g3v4093240, Lj4g3v2951200, Lj4g3v2468380, Lj3g3v0719900, Lj4g3v0244180, Lj3g3v1313790, Lj5g3v1533460, Lj4g3v1881820, Lj2g3v2326330, Lj0g3v0006979, Lj4g3v0575430, Lj1g3v4753380, Lj1g3v3891970, Lj5g3v0855860, Lj1g3v1112790, Lj0g3v0252999, Lj0g3v0061659, Lj2g3v0932800, Lj1g3v2862750, Lj2g3v3224510, Lj6g3v1932840, Lj3g3v2809660,
Lj6g3v0524060, Lj6g3v2218780, Lj0g3v0249909, Lj1g3v3892390, Lj5g3v2099480, Lj1g3v3390060, Lj5g3v2288490, Lj0g3v0269979, Lj6g3v1211500, Lj1g3v3317530, Lj5g3v0875350, Lj0g3v0275979, Lj2g3v2002180, Lj0g3v0034479, Lj1g3v4552390, Lj4g3v1683060, Lj0g3v0023359, Lj3g3v1130050, Lj0g3v0215159, Lj6g3v0497260, Lj2g3v2795590, Lj0g3v0087729, Lj4g3v3019490, Lj5g3v0931480, Lj0g3v0074109,
Lj0g3v0208389, Lj2g3v1659520, Lj4g3v2253460, Lj0g3v0206379, Lj0g3v0117619, Lj6g3v1825290, Lj5g3v1497950, Lj4g3v0412740, Lj2g3v1781850, Lj0g3v0006169, Lj0g3v0132899, Lj2g3v3188380, Lj0g3v0252559, Lj6g3v2206940, Lj0g3v0097759, Lj5g3v2169530, Lj1g3v3902490, Lj0g3v0128049, Lj1g3v1385190, Lj1g3v3418780, Lj1g3v4763990, Lj1g3v1090910, Lj4g3v0485400, Lj4g3v2678610, Lj3g3v3639620,
Lj0g3v0058539, Lj6g3v0040360, Lj4g3v3115040, Lj4g3v0654500, Lj0g3v0116889, Lj0g3v0095619, Lj3g3v2552390, Lj5g3v1174360, Lj2g3v1226740, Lj0g3v0135099, Lj0g3v0287269, Lj6g3v0028900, Lj5g3v2152660, Lj3g3v2993390, Lj0g3v0014569, Lj1g3v3556940, Lj0g3v0005379, Lj3g3v1982310, Lj2g3v2971720, Lj1g3v0364090, Lj0g3v0180399, Lj1g3v2839200, Lj1g3v4753100, Lj5g3v1354030, Lj3g3v1642060,
Lj1g3v3077200, Lj0g3v0081719, Lj6g3v1604040, Lj1g3v3716450, Lj1g3v3768340, Lj3g3v0614840, Lj0g3v0188449, Lj3g3v1378400, Lj4g3v2689670, Lj0g3v0280529, Lj0g3v0114009, Lj3g3v3247360, Lj0g3v0210039, Lj0g3v0263899, Lj2g3v0932750, Lj5g3v2166240, Lj0g3v0097209, Lj5g3v1600750, Lj2g3v1904500, Lj1g3v4014000, Lj0g3v0264279, Lj1g3v4753320, Lj5g3v0691270, Lj3g3v2809690, Lj1g3v4226580,
Lj1g3v1901610, Lj0g3v0058529, Lj2g3v0777420, Lj0g3v0048049, Lj3g3v0743560, Lj6g3v0727720, Lj6g3v1093290, Lj2g3v2001820, Lj0g3v0258619, Lj3g3v1770610, Lj6g3v2193590, Lj0g3v0256969, Lj4g3v0631020, Lj3g3v1931830, Lj2g3v1497160, Lj0g3v0173919, Lj6g3v0857970, Lj3g3v0683910, Lj0g3v0113699, Lj0g3v0157609, Lj0g3v0056489, Lj0g3v0243839, Lj5g3v0186680, Lj4g3v1399730, Lj4g3v0768680,
Lj1g3v2535020, Lj0g3v0227349, Lj0g3v0164659, Lj0g3v0009529, Lj0g3v0016249, Lj6g3v2274950, Lj0g3v0036699, Lj5g3v1277120, Lj1g3v3313160, Lj1g3v0449050, Lj2g3v0776950, Lj4g3v0450280, Lj0g3v0070559, Lj0g3v0079939, Lj0g3v0130449, Lj5g3v2060770, Lj0g3v0035409, Lj1g3v0987660, Lj0g3v0063159, Lj1g3v4764240, Lj2g3v1469780, Lj0g3v0018139, Lj0g3v0055459, Lj1g3v0806460, Lj2g3v3133590,
Lj5g3v1815210, Lj5g3v0626650, Lj2g3v0742110, Lj1g3v0415500, Lj4g3v3111690, Lj4g3v2963450, Lj0g3v0149959, Lj0g3v0091329, Lj0g3v0249369, Lj2g3v2125170, Lj1g3v1785470, Lj1g3v3300040, Lj4g3v1037740, Lj1g3v3975100, Lj0g3v0056099, Lj5g3v1412750, Lj0g3v0142779, Lj0g3v0262299, Lj0g3v0276429, Lj2g3v2124240, Lj1g3v5062710, Lj1g3v0261900, Lj4g3v3117380, Lj4g3v1330500, Lj4g3v2057310,
Lj0g3v0143979, Lj4g3v0473360, Lj1g3v0693950, Lj0g3v0094279, Lj0g3v0007929, Lj2g3v1196760, Lj5g3v0780720, Lj0g3v0256999, Lj3g3v3639920, Lj2g3v2879440, Lj5g3v2298230, Lj2g3v2572160, Lj5g3v0471470, Lj1g3v3689950, Lj0g3v0129349, Lj0g3v0106389, Lj0g3v0244059, Lj0g3v0024669, Lj6g3v0657940, Lj2g3v1659420, Lj6g3v0936970, Lj0g3v0136649, Lj5g3v1925220, Lj0g3v0041859, Lj3g3v2948590,
Lj0g3v0177929, Lj6g3v1372000, Lj2g3v1403800, Lj2g3v0911780, Lj6g3v1946570, Lj0g3v0063929, Lj1g3v0318710, Lj0g3v0039249, Lj1g3v1441380, Lj2g3v2087670, Lj1g3v3597080, Lj0g3v0270619, Lj3g3v2247060, Lj0g3v0286589, Lj0g3v0136099, Lj2g3v2899980, Lj0g3v0260029, Lj0g3v0061029, Lj3g3v3639480, Lj6g3v1078170, Lj0g3v0266589, Lj1g3v0116650.2, Lj1g3v4554680, Lj3g3v0489460, Lj2g3v0766630,
Lj0g3v0143379, Lj0g3v0012449, Lj0g3v0091569, Lj6g3v2274770, Lj1g3v3438890, Lj3g3v0595280, Lj1g3v3313170, Lj3g3v0755670, Lj6g3v0657690, Lj1g3v4863150, Lj5g3v2241160, Lj1g3v3835700, Lj0g3v0149759, Lj2g3v2522140, Lj1g3v2941910, Lj0g3v0132989, Lj5g3v1003300, Lj0g3v0265379, Lj3g3v2247150, Lj6g3v1392540, Lj3g3v0462010, Lj4g3v3114880, Lj5g3v0855870, Lj1g3v1479490, Lj1g3v1183610,
Lj1g3v3608420, Lj2g3v1364800, Lj5g3v1117150, Lj3g3v2040010, Lj2g3v1984690, Lj1g3v0261820, Lj0g3v0147279, Lj6g3v1618410, Lj3g3v0618110, Lj0g3v0256609, Lj3g3v2042220, Lj3g3v0718580, Lj3g3v1426050, Lj0g3v0110369, Lj2g3v2736610, Lj0g3v0193559, Lj2g3v0795740, Lj6g3v0574860, Lj0g3v0279329, Lj0g3v0207789, Lj0g3v0200269, Lj0g3v0153479, Lj3g3v2320740, Lj6g3v0437260, Lj6g3v1481370,
Lj6g3v0365860.3, Lj4g3v0486130, Lj0g3v0036649, Lj4g3v0216620, Lj0g3v0157659, Lj0g3v0107259, Lj6g3v2078210, Lj3g3v0895930, Lj1g3v0269110, Lj0g3v0205169, Lj5g3v1208440, Lj0g3v0202929, Lj0g3v0144089, Lj1g3v1220260, Lj1g3v3458750, Lj1g3v0114240, Lj0g3v0077889, Lj4g3v0149140, Lj0g3v0236499, Lj3g3v0669170, Lj0g3v0008469, Lj0g3v0016309, Lj6g3v0635270, Lj3g3v0966060, Lj1g3v4528750,
Lj0g3v0276749, Lj0g3v0130459, Lj1g3v2596940, Lj3g3v1297180, Lj5g3v1517780, Lj1g3v1090930, Lj5g3v1003230, Lj0g3v0229059, Lj0g3v0179689, Lj1g3v4093300, Lj2g3v2017680, Lj0g3v0059509, Lj2g3v1647770, Lj2g3v0635370, Lj4g3v0631120, Lj3g3v0397410, Lj3g3v2691750, Lj5g3v0255640, Lj2g3v1015600, Lj0g3v0000659, Lj0g3v0035569, Lj0g3v0194359, Lj4g3v2847410, Lj0g3v0000459, Lj0g3v0216999

Regulon: Lj0g3v0232579 targets
